Target: Card6
Organism: Rattus norvegicus (translated from human by orthology)
Evidence: text mining, prediction, high-throughput screens or automatic expansion of pathway diagrams; not curated as such by hand
Identifier: A0A8I6GLM7

Text-mined or predicted regulation:
Transcription factors without a cited paper, each regulates transcription of Card6: A0A8I5ZMQ8, Foxa1, Gata3 [PAZAR, DoRothEA confidence D]; Cebpb, Ep300, Fos, Jun, Jund, Max, Myc, Polr3a [ENCODE-distal]; Zzz3 [ENCODE-proximal]